Complex: Predicted complex ARHGDIA-MIF-PARK7
Organism: Homo sapiens
Complex Portal accession: CPX-14866

Components:
MIF (Macrophage migration inhibitory factor, UniProt P14174)
ARHGDIA (Rho GDP-dissociation inhibitor 1, UniProt P52565)
PARK7 (Parkinson disease protein 7, UniProt Q99497)

hu.MAP: huMAP3_12504.1
Evidence: machine learning method evidence used in automatic assertion (ECO:0008004)